Organism: Mycobacterium cookii. Proteins placed by automatic annotation (unreviewed entries).

Member: purine-nucleoside phosphorylase (EC 2.4.2.1). Genes: punA (MCOO_44090, A0A7I7L2U3)
  a purine 2'-deoxy-D-ribonucleoside + phosphate = a purine nucleobase + 2-deoxy-alpha-D-ribose 1-phosphate [RHEA:36431]

Pathway: purine nucleoside salvage (purine metabolism) in Mycobacterium cookii.
